# not assigned > no ontology > armadillo/beta-catenin repeat family protein

Organism: Eucalyptus grandis
Source: MapMan bin assignment (MapMan 3, Phytozome 201)

Genes assigned to this bin (15):
LOC104433219, LOC104441084, LOC104449699, LOC104422647, XM_030648668.1, EUGRSUZ_E03808, LOC104445553, LOC104414143, LOC104437603, LOC104421516, XM_030648745.1, LOC104443491, XM_030642819.1, LOC104442060, LOC104433511

Identifier: 35.1.3
Parent bin: not assigned > no ontology
